# Cell wall organisation > cell wall proteins > hydroxyproline-rich glycoprotein activities > extensin activities > LRR-domain extensin

Organism: Zea mays
Source: MapMan bin assignment (PLAZA 5.0)

Genes assigned to this bin (12):
- LOC100191200 (uncharacterized LOC100191200)
- LOC100192830 (leucine-rich repeat (LRR) family protein)
- LOC100284038 (receptor-like protein kinase)
- LOC100285871 (systemin receptor SR160)
- LOC100383340 (leucine-rich repeat extensin-like protein 4)
- LOC103626598 (leucine-rich repeat extensin-like protein 7)
- LOC103642350 (leucine-rich repeat extensin-like protein 3)
- LOC103648188 (pollen-specific leucine-rich repeat extensin-like protein 3)
- LOC103652730 (pollen-specific leucine-rich repeat extensin-like protein 4)
- LOC109941623 (leucine-rich repeat extensin-like protein 3)
- LOC109944794 (leucine-rich repeat extensin-like protein 3)
- Zm00001eb272780

Identifier: 21.4.1.3.2
Parent bin: Cell wall organisation > cell wall proteins > hydroxyproline-rich glycoprotein activities > extensin activities
